# Methane metabolism - Legionella pneumophila Corby
KEGG pathway lpc00680
Organism: Legionella pneumophila Corby (Prokaryotes > Bacteria > other Gammaproteobacteria > Legionella)
The steps and any description are KEGG's general ones. This genome's genes are matched to them by orthology.
Class: Metabolism > Energy metabolism

## Reactions
Glycine => L-Serine. 5,10-Methylenetetrahydrofolate + Glycine + H2O <=> Tetrahydrofolate + L-Serine (R00945, EC 2.1.2.1). Catalysed by glycine hydroxymethyltransferase: glyA (LPC_2567).
2-Phospho-D-glycerate <=> Phosphoenolpyruvate. 2-Phospho-D-glycerate <=> Phosphoenolpyruvate + H2O (R00658, EC 4.2.1.11). Catalysed by enolase 1/2/3: eno (LPC_1523).
Phosphoenolpyruvate => Oxaloacetate. Orthophosphate + Oxaloacetate <=> H2O + Phosphoenolpyruvate + CO2 (R00345, EC 4.1.1.31). Catalysed by phosphoenolpyruvate carboxylase: capP (LPC_1033).
Oxaloacetate => (S)-Malate. (S)-Malate + NAD+ <=> Oxaloacetate + NADH + H+ (R00342, EC 1.1.1.37). Catalysed by malate dehydrogenase: mdh (LPC_1821).
Acetate <=> Acetyl phosphate. ATP + Acetate <=> ADP + Acetyl phosphate (R00315, EC 2.7.2.1). Catalysed by acetate kinase: ackA2 (LPC_1731).
Acetyl phosphate <=> Acetyl-CoA. Acetyl-CoA + Orthophosphate <=> CoA + Acetyl phosphate (R00230, EC 2.3.1.8). Catalysed by phosphate acetyltransferase: pta (LPC_1730).
Acetate <=> Acetyl-CoA. ATP + Acetate + CoA <=> AMP + Diphosphate + Acetyl-CoA (R00235, EC 6.2.1.1). Catalysed by acetyl-CoA synthetase: acsB (LPC_0147).
(2R)-3-Sulfolactate => 3-Sulfopyruvate. (2R)-3-Sulfolactate + NAD+ <=> 3-Sulfopyruvate + NADH + H+ (R07136, EC 1.1.1.37). Catalysed by malate dehydrogenase: mdh.
Glycerone phosphate <=> D-Fructose 1,6-bisphosphate. D-Fructose 1,6-bisphosphate <=> Glycerone phosphate + D-Glyceraldehyde 3-phosphate (R01068, EC 4.1.2.13). Catalysed by fructose-bisphosphate aldolase, class I: alf1 (LPC_2874).
D-Fructose 6-phosphate => D-Fructose 1,6-bisphosphate. ATP + D-Fructose 6-phosphate <=> ADP + D-Fructose 1,6-bisphosphate (R00756, EC 2.7.1.11). Catalysed by ATP-dependent phosphofructokinase / diphosphate-dependent phosphofructokinase: pfp (LPC_1367).
3-Phosphonooxypyruvate => O-Phospho-L-serine. O-Phospho-L-serine + 2-Oxoglutarate <=> 3-Phosphonooxypyruvate + L-Glutamate (R04173, EC 2.6.1.52). Catalysed by phosphoserine aminotransferase: serC (LPC_0834).
L-Serine => 5,10-Methylenetetrahydromethanopterin. L-Serine + 5,6,7,8-Tetrahydromethanopterin <=> 5,10-Methylenetetrahydromethanopterin + Glycine + H2O (R09099, EC 2.1.2.1). Catalysed by glycine hydroxymethyltransferase: glyA.
2-Phospho-D-glycerate <=> 3-Phospho-D-glycerate (R01518, EC 5.4.2.12). Catalysed by 2,3-bisphosphoglycerate-independent phosphoglycerate mutase: gpmI (LPC_2845).
Formate => CO2. Formate + NAD+ <=> H+ + CO2 + NADH (R00519, EC 1.17.1.9). Catalysed by formate dehydrogenase: LPC_0360.
Pyruvate => Phosphoenolpyruvate. ATP + Pyruvate + H2O <=> AMP + Phosphoenolpyruvate + Orthophosphate (R00199, EC 2.7.9.2). Catalysed by pyruvate, water dikinase: LPC_2490.
